Clusters of the STRING functional association network
Organism: Streptomyces olivochromogenes

FabA-like domain, and Beta-ketoacyl synthase: fabH_1 (3-oxoacyl-ACP synthase); KUN37567.1 (3-oxoacyl-ACP synthase); fabZ (hydroxymyristoyl-ACP dehydratase); fabF (3-oxoacyl-ACP synthase); KUN37569.1 (3-hydroxylacyl-ACP dehydratase)
Mixed, incl. Carbonate dehydratase activity, and Peptidase S1A, chymotrypsin family: KUN49179.1 (Oxidoreductase); KUN49643.1 (Short-chain dehydrogenase); KUN49418.1 (Glycosyl hydrolase family 2); KUN49522.1 (Protein tyrosine phosphatase); KUN47930.1 (Carbonic anhydrase); KUN48012.1 (Hypothetical protein); KUN48281.1 (Trypsin); KUN48092.1 (Peptidase M14); KUN46678.1 (Peptidase M28); KUN46779.1 (Protein tyrosine phosphatase); KUN46453.1 (Serine protease); KUN45940.1 (Peptidase M28); yneD (Short-chain dehydrogenase); KUN45694.1 (Hypothetical protein); KUN45129.1 (Carboxylesterase); KUN44231.1 (Sulfate transporter); KUN44486.1 (Transporter); KUN43807.1 (Serine protease); ychM (Sulfate transporter); KUN43676.1 (Carbonic anhydrase); KUN43542.1 (Dehydrogenase); ecaB (Carbonic anhydrase); ptpA (Protein tyrosine phosphatase); KUN42899.1 (Serine/threonine protein kinase); KUN42716.1 (Epoxide hydrolase); KUN42211.1 (Hypothetical protein); KUN42340.1 (Anhydrase); KUN42341.1 (Hypothetical protein); KUN42424.1 (Acetylcholinesterase); AQJ27_38320 (Oxidoreductase); KUN41738.1 (DNA-binding protein); KUN41739.1 (Oxidoreductase); cynS (Cyanate hydratase); KUN41488.1 (Oxidoreductase); KUN41489.1 (TetR family transcriptional regulator); KUN40769.1 (Serine protease); KUN39430.1 (Multidrug MFS transporter); AQJ27_43115 (Carbonic anhydrase); KUN39011.1 (Sulfate transporter); KUN38734.1 (Carboxylesterase); KUN37946.1 (Multidrug MFS transporter); KUN36881.1 (Short-chain dehydrogenase); AQJ27_47015 (Carbonic anhydrase); KUN35195.1 (Beta-amylase); KUN33093.1 (Carbonic anhydrase); AQJ27_50970 (Uncharacterized protein); KUN32917.1 (Esterase); KUN32918.1 (Hypothetical protein)
Mixed, incl. Peptidase S1A, chymotrypsin family, and Epoxide hydrolase: KUN49179.1 (Oxidoreductase); KUN49643.1 (Short-chain dehydrogenase); KUN49418.1 (Glycosyl hydrolase family 2); KUN48012.1 (Hypothetical protein); KUN48281.1 (Trypsin); KUN46678.1 (Peptidase M28); KUN46453.1 (Serine protease); KUN45940.1 (Peptidase M28); KUN45694.1 (Hypothetical protein); KUN45129.1 (Carboxylesterase); KUN43807.1 (Serine protease); KUN43542.1 (Dehydrogenase); KUN42716.1 (Epoxide hydrolase); KUN42211.1 (Hypothetical protein); KUN42341.1 (Hypothetical protein); KUN42424.1 (Acetylcholinesterase); AQJ27_38320 (Oxidoreductase); KUN41488.1 (Oxidoreductase); KUN41489.1 (TetR family transcriptional regulator); KUN40769.1 (Serine protease); KUN39430.1 (Multidrug MFS transporter); KUN38734.1 (Carboxylesterase); KUN37946.1 (Multidrug MFS transporter); KUN35195.1 (Beta-amylase); AQJ27_50970 (Uncharacterized protein); KUN32917.1 (Esterase); KUN32918.1 (Hypothetical protein)
Mixed, incl. Peptidase S1A, chymotrypsin family, and Carboxylesterase, type B: KUN49643.1 (Short-chain dehydrogenase); KUN49418.1 (Glycosyl hydrolase family 2); KUN48012.1 (Hypothetical protein); KUN48281.1 (Trypsin); KUN46678.1 (Peptidase M28); KUN46453.1 (Serine protease); KUN45940.1 (Peptidase M28); KUN45694.1 (Hypothetical protein); KUN45129.1 (Carboxylesterase); KUN43807.1 (Serine protease); KUN43542.1 (Dehydrogenase); KUN42341.1 (Hypothetical protein); KUN42424.1 (Acetylcholinesterase); KUN40769.1 (Serine protease); KUN38734.1 (Carboxylesterase); KUN35195.1 (Beta-amylase); AQJ27_50970 (Uncharacterized protein); KUN32917.1 (Esterase); KUN32918.1 (Hypothetical protein)
Peptidase S1A, chymotrypsin family, and Metallocarboxypeptidase activity: KUN48012.1 (Hypothetical protein); KUN48281.1 (Trypsin); KUN46453.1 (Serine protease); KUN45940.1 (Peptidase M28); KUN45694.1 (Hypothetical protein); KUN43807.1 (Serine protease); KUN43542.1 (Dehydrogenase); KUN40769.1 (Serine protease); KUN35195.1 (Beta-amylase); AQJ27_50970 (Uncharacterized protein); KUN32917.1 (Esterase); KUN32918.1 (Hypothetical protein)
Zinc carboxypeptidase, and Peptidase S1A, chymotrypsin family: KUN46453.1 (Serine protease); KUN45694.1 (Hypothetical protein); KUN43807.1 (Serine protease); KUN43542.1 (Dehydrogenase); KUN40769.1 (Serine protease); KUN35195.1 (Beta-amylase)
Carboxylesterase, type B, and Peptidase family M28: KUN46678.1 (Peptidase M28); KUN45129.1 (Carboxylesterase); KUN42341.1 (Hypothetical protein); KUN42424.1 (Acetylcholinesterase); KUN38734.1 (Carboxylesterase)
Epoxide hydrolase, and Enoyl-(Acyl carrier protein) reductase: KUN49179.1 (Oxidoreductase); KUN42716.1 (Epoxide hydrolase); KUN42211.1 (Hypothetical protein); AQJ27_38320 (Oxidoreductase); KUN39430.1 (Multidrug MFS transporter); KUN37946.1 (Multidrug MFS transporter)
Mixed, incl. Carbonate dehydratase activity, and Sulfate permease family: KUN49522.1 (Protein tyrosine phosphatase); KUN47930.1 (Carbonic anhydrase); KUN48092.1 (Peptidase M14); KUN46779.1 (Protein tyrosine phosphatase); yneD (Short-chain dehydrogenase); KUN44231.1 (Sulfate transporter); KUN44486.1 (Transporter); ychM (Sulfate transporter); KUN43676.1 (Carbonic anhydrase); ecaB (Carbonic anhydrase); ptpA (Protein tyrosine phosphatase); KUN42899.1 (Serine/threonine protein kinase); KUN42340.1 (Anhydrase); cynS (Cyanate hydratase); AQJ27_43115 (Carbonic anhydrase); KUN39011.1 (Sulfate transporter); KUN36881.1 (Short-chain dehydrogenase); AQJ27_47015 (Carbonic anhydrase); KUN33093.1 (Carbonic anhydrase)
Sulfate permease family, and Carboxypeptidase T: KUN48092.1 (Peptidase M14); KUN46779.1 (Protein tyrosine phosphatase); KUN44231.1 (Sulfate transporter); ychM (Sulfate transporter); KUN42899.1 (Serine/threonine protein kinase); KUN39011.1 (Sulfate transporter)
Carbon utilization: KUN47930.1 (Carbonic anhydrase); KUN44486.1 (Transporter); KUN43676.1 (Carbonic anhydrase); ecaB (Carbonic anhydrase); cynS (Cyanate hydratase)
Mixed, incl. Glycerophospholipid metabolism, and Lipase EstA/Esterase EstB: KUN49834.1 (Cardiolipin synthase); KUN49896.1 (Phosphoesterase); KUN49417.1 (Diacylglycerol O-acyltransferase); KUN49484.1 (Hypothetical protein); AQJ27_03095 (Cytochrome P450); psd (Phosphatidylserine decarboxylase); KUN48652.1 (Phosphatidylserine synthase); KUN47892.1 (Long-chain fatty acid--CoA ligase); KUN48269.1 (Acyl-phosphate glycerol 3-phosphate acyltransferase); KUN48231.1 (C-5 sterol desaturase); KUN47806.1 (Acyl-phosphate glycerol 3-phosphate acyltransferase); KUN47835.1 (Lipase); KUN47388.1 (Sphingosine kinase); KUN47514.1 (Acyl-phosphate glycerol 3-phosphate acyltransferase); KUN47556.1 (CDP-diacylglycerol--glycerol-3-phosphate 3-phosphatidyltransferase); KUN47136.1 (Lipase); KUN47137.1 (Peptidase M23); uppP1_2 (Undecaprenyl-diphosphatase); KUN46648.1 (Hydrolase); KUN46563.1 (Patatin); KUN45432.1 (Acyltransferase); gpsA (Glycerol-3-phosphate dehydrogenase); KUN45493.1 (Phosphatidate cytidylyltransferase); KUN45173.1 (Hypothetical protein); KUN44594.1 (Diacylglycerol kinase); KUN44849.1 (Methyltransferase); KUN44636.1 (Hypothetical protein); KUN44652.1 (Glycerol acyltransferase); KUN44653.1 (Hypothetical protein); KUN44410.1 (Hypothetical protein); KUN44003.1 (Hydroxyglutarate oxidase); KUN43742.1 (CDP-diacylglycerol--glycerol-3-phosphate 3-phosphatidyltransferase); KUN42258.1 (Acyl-phosphate glycerol 3-phosphate acyltransferase); KUN42284.1 (Lipase); KUN42350.1 (DNA alkylation repair protein); KUN42351.1 (Hypothetical protein); uppP2 (UDP pyrophosphate phosphatase); KUN42403.1 (CDP-diacylglycerol--glycerol-3-phosphate 3-phosphatidyltransferase); KUN37925.1 (Phosphoesterase); KUN37926.1 (Ribonuclease BN); KUN37927.1 (Diacylglycerol kinase); KUN33367.1 (Hypothetical protein)
Glycerophospholipid metabolism, and Malate dehydrogenase (quinone) activity: KUN49834.1 (Cardiolipin synthase); KUN49896.1 (Phosphoesterase); AQJ27_03095 (Cytochrome P450); psd (Phosphatidylserine decarboxylase); KUN48652.1 (Phosphatidylserine synthase); KUN48269.1 (Acyl-phosphate glycerol 3-phosphate acyltransferase); KUN48231.1 (C-5 sterol desaturase); KUN47806.1 (Acyl-phosphate glycerol 3-phosphate acyltransferase); KUN47514.1 (Acyl-phosphate glycerol 3-phosphate acyltransferase); KUN47556.1 (CDP-diacylglycerol--glycerol-3-phosphate 3-phosphatidyltransferase); KUN46648.1 (Hydrolase); KUN46563.1 (Patatin); KUN45432.1 (Acyltransferase); gpsA (Glycerol-3-phosphate dehydrogenase); KUN45493.1 (Phosphatidate cytidylyltransferase); KUN44594.1 (Diacylglycerol kinase); KUN44849.1 (Methyltransferase); KUN44652.1 (Glycerol acyltransferase); KUN44653.1 (Hypothetical protein); KUN44003.1 (Hydroxyglutarate oxidase); KUN43742.1 (CDP-diacylglycerol--glycerol-3-phosphate 3-phosphatidyltransferase); KUN42258.1 (Acyl-phosphate glycerol 3-phosphate acyltransferase); KUN42350.1 (DNA alkylation repair protein); KUN42351.1 (Hypothetical protein); KUN42403.1 (CDP-diacylglycerol--glycerol-3-phosphate 3-phosphatidyltransferase); KUN37925.1 (Phosphoesterase); KUN37926.1 (Ribonuclease BN); KUN37927.1 (Diacylglycerol kinase)
Mixed, incl. Glycerophospholipid metabolic process, and CDP-alcohol phosphatidyltransferase: KUN49834.1 (Cardiolipin synthase); KUN49896.1 (Phosphoesterase); AQJ27_03095 (Cytochrome P450); psd (Phosphatidylserine decarboxylase); KUN48652.1 (Phosphatidylserine synthase); KUN48269.1 (Acyl-phosphate glycerol 3-phosphate acyltransferase); KUN48231.1 (C-5 sterol desaturase); KUN47806.1 (Acyl-phosphate glycerol 3-phosphate acyltransferase); KUN47514.1 (Acyl-phosphate glycerol 3-phosphate acyltransferase); KUN47556.1 (CDP-diacylglycerol--glycerol-3-phosphate 3-phosphatidyltransferase); KUN46648.1 (Hydrolase); KUN45432.1 (Acyltransferase); gpsA (Glycerol-3-phosphate dehydrogenase); KUN45493.1 (Phosphatidate cytidylyltransferase); KUN44594.1 (Diacylglycerol kinase); KUN44849.1 (Methyltransferase); KUN44003.1 (Hydroxyglutarate oxidase); KUN43742.1 (CDP-diacylglycerol--glycerol-3-phosphate 3-phosphatidyltransferase); KUN42258.1 (Acyl-phosphate glycerol 3-phosphate acyltransferase); KUN42403.1 (CDP-diacylglycerol--glycerol-3-phosphate 3-phosphatidyltransferase); KUN37925.1 (Phosphoesterase); KUN37926.1 (Ribonuclease BN); KUN37927.1 (Diacylglycerol kinase)
Mixed, incl. Phosphatidic acid metabolic process, and Diacylglycerol kinase, catalytic domain: KUN49896.1 (Phosphoesterase); AQJ27_03095 (Cytochrome P450); KUN48269.1 (Acyl-phosphate glycerol 3-phosphate acyltransferase); KUN48231.1 (C-5 sterol desaturase); KUN47806.1 (Acyl-phosphate glycerol 3-phosphate acyltransferase); KUN47514.1 (Acyl-phosphate glycerol 3-phosphate acyltransferase); KUN45432.1 (Acyltransferase); gpsA (Glycerol-3-phosphate dehydrogenase); KUN44594.1 (Diacylglycerol kinase); KUN44003.1 (Hydroxyglutarate oxidase); KUN42258.1 (Acyl-phosphate glycerol 3-phosphate acyltransferase); KUN37925.1 (Phosphoesterase); KUN37926.1 (Ribonuclease BN); KUN37927.1 (Diacylglycerol kinase)
Phosphatidic acid metabolic process: KUN48269.1 (Acyl-phosphate glycerol 3-phosphate acyltransferase); KUN47806.1 (Acyl-phosphate glycerol 3-phosphate acyltransferase); KUN47514.1 (Acyl-phosphate glycerol 3-phosphate acyltransferase); KUN45432.1 (Acyltransferase); gpsA (Glycerol-3-phosphate dehydrogenase)
Acid phosphatase homologues, and Cell inner membrane: KUN49896.1 (Phosphoesterase); AQJ27_03095 (Cytochrome P450); KUN48231.1 (C-5 sterol desaturase); KUN37925.1 (Phosphoesterase); KUN37926.1 (Ribonuclease BN); KUN37927.1 (Diacylglycerol kinase)
malonyl-CoA metabolic process, and Tetracycline biosynthesis: KUN49442.1 (beta-ACP synthase); KUN45989.1 (Hypothetical protein); fabH3 (3-oxoacyl-ACP synthase); KUN42201.1 (Ligase); KUN35285.1 (Beta-ketoacyl synthase)
Mixed, incl. CDP-diacylglycerol--glycerol-3-phosphate 3-phosphatidyltransferase, and PLD-like domain: KUN49834.1 (Cardiolipin synthase); KUN47556.1 (CDP-diacylglycerol--glycerol-3-phosphate 3-phosphatidyltransferase); KUN46648.1 (Hydrolase); KUN45493.1 (Phosphatidate cytidylyltransferase); KUN43742.1 (CDP-diacylglycerol--glycerol-3-phosphate 3-phosphatidyltransferase); KUN42403.1 (CDP-diacylglycerol--glycerol-3-phosphate 3-phosphatidyltransferase)
Lipase EstA/Esterase EstB, and Diacylglycerol O-acyltransferase activity: KUN49417.1 (Diacylglycerol O-acyltransferase); KUN49484.1 (Hypothetical protein); KUN47835.1 (Lipase); KUN47388.1 (Sphingosine kinase); KUN42284.1 (Lipase); KUN33367.1 (Hypothetical protein)
Alditol metabolic process, and Glycerophosphodiester phosphodiesterase domain: KUN49826.1 (Porin); KUN48069.1 (Glycerophosphodiester phosphodiesterase); KUN47360.1 (Glycerol-3-phosphate dehydrogenase); glpK-2 (Glycerol kinase); glpF (Glycerol transporter); KUN47656.1 (Glycerophosphodiester phosphodiesterase); glpK-3 (Glycerol kinase); glpF-2 (Glycerol transporter); KUN47168.1 (Glycerol-3-phosphate dehydrogenase); KUN45618.1 (Glycerophosphodiester phosphodiesterase); KUN44822.1 (Transcriptional regulator); KUN44647.1 (Glycerophosphodiester phosphodiesterase); KUN44818.1 (PTS fructose transporter subunit IIA); KUN44819.1 (Dihydroxyacetone kinase); KUN44820.1 (With DhaL and DhaM forms dihydroxyacetone kinase, which is responsible); glpK-4 (Glycerol kinase); KUN42931.1 (Glycerophosphodiester phosphodiesterase); KUN43028.1 (Hydroxyglutarate oxidase); KUN41764.1 (Dihydroxyacetone kinase); dhaK2 (Dihydroxyacetone kinase)
Glycerophosphodiester phosphodiesterase domain, and glycerol-3-phosphate metabolic process: KUN49826.1 (Porin); KUN48069.1 (Glycerophosphodiester phosphodiesterase); KUN47360.1 (Glycerol-3-phosphate dehydrogenase); glpK-2 (Glycerol kinase); glpF (Glycerol transporter); KUN47656.1 (Glycerophosphodiester phosphodiesterase); glpK-3 (Glycerol kinase); glpF-2 (Glycerol transporter); KUN47168.1 (Glycerol-3-phosphate dehydrogenase); KUN45618.1 (Glycerophosphodiester phosphodiesterase); KUN44647.1 (Glycerophosphodiester phosphodiesterase); glpK-4 (Glycerol kinase); KUN42931.1 (Glycerophosphodiester phosphodiesterase)
glycerol-3-phosphate metabolic process, and Glycerol channel activity: KUN47360.1 (Glycerol-3-phosphate dehydrogenase); glpK-2 (Glycerol kinase); glpF (Glycerol transporter); glpK-3 (Glycerol kinase); glpF-2 (Glycerol transporter); KUN47168.1 (Glycerol-3-phosphate dehydrogenase)
Glycerophosphodiester phosphodiesterase domain: KUN48069.1 (Glycerophosphodiester phosphodiesterase); KUN47656.1 (Glycerophosphodiester phosphodiesterase); KUN45618.1 (Glycerophosphodiester phosphodiesterase); KUN44647.1 (Glycerophosphodiester phosphodiesterase); KUN42931.1 (Glycerophosphodiester phosphodiesterase)
Glycerone kinase activity, and Malate dehydrogenase (quinone) activity: KUN44822.1 (Transcriptional regulator); KUN44818.1 (PTS fructose transporter subunit IIA); KUN44819.1 (Dihydroxyacetone kinase); KUN44820.1 (With DhaL and DhaM forms dihydroxyacetone kinase, which is responsible); KUN43028.1 (Hydroxyglutarate oxidase); KUN41764.1 (Dihydroxyacetone kinase); dhaK2 (Dihydroxyacetone kinase)
Mixed, incl. Protein lipidation, and Acid phosphatase homologues: KUN47817.1 (Hypothetical protein); KUN47818.1 (Hypothetical protein); KUN47819.1 (Transporter); KUN45238.1 (Glycoside hydrolase); KUN45239.1 (Methylase); KUN42379.1 (Hypothetical protein)
Mixed, incl. Isoprenoid biosynthetic process, and DNA catabolic process: KUN49872.1 (Hypothetical protein); KUN49523.1 (Small hydrophobic protein); dxs1 (1-deoxy-D-xylulose-5-phosphate synthase); ispG2_1 (4-hydroxy-3-methylbut-2-en-1-yl diphosphate synthase); KUN49528.1 (Radical SAM protein); KUN49529.1 (1-hydroxy-2-methyl-2-butenyl 4-diphosphate reductase); KUN49530.1 (Squalene-hopene cyclase); KUN49531.1 (Dimethylallyltranstransferase); KUN49532.1 (Phytoene dehydrogenase); KUN49533.1 (Squalene synthase HpnD); KUN49534.1 (Squalene synthase HpnC); KUN49537.1 (Glycosyl transferase); KUN49538.1 (Transferase); KUN49539.1 (Dehydrogenase); KUN49540.1 (Nucleotide sugar-1-phosphate transferase); KUN49660.1 (Transferase); KUN49542.1 (Cation transporter); idi (Isopentenyl-diphosphate Delta-isomerase); KUN48686.1 (Hypothetical protein); KUN46684.1 (Geranylgeranyl pyrophosphate synthase); KUN46712.1 (Drug:proton antiporter); KUN46713.1 (Acetyltransferase); KUN46714.1 (Hypothetical protein); uppS (UDP pyrophosphate synthase); KUN46208.1 (Malonic semialdehyde reductase); xseB (Exodeoxyribonuclease VII small subunit); xseA (Exodeoxyribonuclease VII large subunit); ispH (4-hydroxy-3-methylbut-2-enyl diphosphate reductase); KUN46555.1 (Polyprenyl synthetase); uppS1 (UDP pyrophosphate synthase); dxr (1-deoxy-D-xylulose 5-phosphate reductoisomerase); ispG2_2 (4-hydroxy-3-methylbut-2-en-1-yl diphosphate synthase); ispD-2 (2-C-methyl-D-erythritol 4-phosphate cytidylyltransferase); ispF (2-C-methyl-D-erythritol 2,4-cyclodiphosphate synthase); KUN44828.1 (Pyridine nucleotide-disulfide oxidoreductase); KUN44559.1 (Hypothetical protein); dxs2 (1-deoxy-D-xylulose-5-phosphate synthase); KUN42859.1 (Polyprenyl diphosphate synthase); KUN42466.1 (NADH dehydrogenase); KUN40845.1 (Cation diffusion facilitator family transporter); KUN37081.1 (Polyprenyl synthetase)
Isoprenoid biosynthetic process, and DNA catabolic process: KUN49872.1 (Hypothetical protein); KUN49523.1 (Small hydrophobic protein); dxs1 (1-deoxy-D-xylulose-5-phosphate synthase); ispG2_1 (4-hydroxy-3-methylbut-2-en-1-yl diphosphate synthase); KUN49528.1 (Radical SAM protein); KUN49529.1 (1-hydroxy-2-methyl-2-butenyl 4-diphosphate reductase); KUN49530.1 (Squalene-hopene cyclase); KUN49531.1 (Dimethylallyltranstransferase); KUN49532.1 (Phytoene dehydrogenase); KUN49533.1 (Squalene synthase HpnD); KUN49534.1 (Squalene synthase HpnC); KUN49537.1 (Glycosyl transferase); KUN49538.1 (Transferase); KUN49539.1 (Dehydrogenase); KUN49540.1 (Nucleotide sugar-1-phosphate transferase); KUN49660.1 (Transferase); idi (Isopentenyl-diphosphate Delta-isomerase); KUN48686.1 (Hypothetical protein); KUN46684.1 (Geranylgeranyl pyrophosphate synthase); uppS (UDP pyrophosphate synthase); KUN46208.1 (Malonic semialdehyde reductase); xseB (Exodeoxyribonuclease VII small subunit); xseA (Exodeoxyribonuclease VII large subunit); ispH (4-hydroxy-3-methylbut-2-enyl diphosphate reductase); KUN46555.1 (Polyprenyl synthetase); uppS1 (UDP pyrophosphate synthase); dxr (1-deoxy-D-xylulose 5-phosphate reductoisomerase); ispG2_2 (4-hydroxy-3-methylbut-2-en-1-yl diphosphate synthase); ispD-2 (2-C-methyl-D-erythritol 4-phosphate cytidylyltransferase); ispF (2-C-methyl-D-erythritol 2,4-cyclodiphosphate synthase); dxs2 (1-deoxy-D-xylulose-5-phosphate synthase); KUN42859.1 (Polyprenyl diphosphate synthase); KUN42466.1 (NADH dehydrogenase); KUN37081.1 (Polyprenyl synthetase)
Isoprenoid biosynthetic process, and CDP-diacylglycerol-glycerol-3-phosphate 3-phosphatidyltransferase activity: KUN49523.1 (Small hydrophobic protein); dxs1 (1-deoxy-D-xylulose-5-phosphate synthase); ispG2_1 (4-hydroxy-3-methylbut-2-en-1-yl diphosphate synthase); KUN49528.1 (Radical SAM protein); KUN49529.1 (1-hydroxy-2-methyl-2-butenyl 4-diphosphate reductase); KUN49530.1 (Squalene-hopene cyclase); KUN49531.1 (Dimethylallyltranstransferase); KUN49532.1 (Phytoene dehydrogenase); KUN49533.1 (Squalene synthase HpnD); KUN49534.1 (Squalene synthase HpnC); KUN49537.1 (Glycosyl transferase); KUN49538.1 (Transferase); KUN49539.1 (Dehydrogenase); KUN49540.1 (Nucleotide sugar-1-phosphate transferase); KUN49660.1 (Transferase); idi (Isopentenyl-diphosphate Delta-isomerase); KUN48686.1 (Hypothetical protein); KUN46684.1 (Geranylgeranyl pyrophosphate synthase); uppS (UDP pyrophosphate synthase); ispH (4-hydroxy-3-methylbut-2-enyl diphosphate reductase); KUN46555.1 (Polyprenyl synthetase); uppS1 (UDP pyrophosphate synthase); dxr (1-deoxy-D-xylulose 5-phosphate reductoisomerase); ispG2_2 (4-hydroxy-3-methylbut-2-en-1-yl diphosphate synthase); ispD-2 (2-C-methyl-D-erythritol 4-phosphate cytidylyltransferase); ispF (2-C-methyl-D-erythritol 2,4-cyclodiphosphate synthase); dxs2 (1-deoxy-D-xylulose-5-phosphate synthase); KUN42859.1 (Polyprenyl diphosphate synthase); KUN37081.1 (Polyprenyl synthetase)
Isoprenoid biosynthetic process: dxs1 (1-deoxy-D-xylulose-5-phosphate synthase); ispG2_1 (4-hydroxy-3-methylbut-2-en-1-yl diphosphate synthase); idi (Isopentenyl-diphosphate Delta-isomerase); KUN48686.1 (Hypothetical protein); KUN46684.1 (Geranylgeranyl pyrophosphate synthase); uppS (UDP pyrophosphate synthase); ispH (4-hydroxy-3-methylbut-2-enyl diphosphate reductase); KUN46555.1 (Polyprenyl synthetase); uppS1 (UDP pyrophosphate synthase); dxr (1-deoxy-D-xylulose 5-phosphate reductoisomerase); ispG2_2 (4-hydroxy-3-methylbut-2-en-1-yl diphosphate synthase); ispD-2 (2-C-methyl-D-erythritol 4-phosphate cytidylyltransferase); ispF (2-C-methyl-D-erythritol 2,4-cyclodiphosphate synthase); dxs2 (1-deoxy-D-xylulose-5-phosphate synthase); KUN42859.1 (Polyprenyl diphosphate synthase); KUN37081.1 (Polyprenyl synthetase)
Isoprene biosynthesis: dxr (1-deoxy-D-xylulose 5-phosphate reductoisomerase); ispG2_2 (4-hydroxy-3-methylbut-2-en-1-yl diphosphate synthase); ispD-2 (2-C-methyl-D-erythritol 4-phosphate cytidylyltransferase); ispF (2-C-methyl-D-erythritol 2,4-cyclodiphosphate synthase); dxs2 (1-deoxy-D-xylulose-5-phosphate synthase)
Polyprenyl synthetase, and Polyprenol metabolic process: idi (Isopentenyl-diphosphate Delta-isomerase); KUN48686.1 (Hypothetical protein); KUN46684.1 (Geranylgeranyl pyrophosphate synthase); uppS (UDP pyrophosphate synthase); KUN46555.1 (Polyprenyl synthetase); uppS1 (UDP pyrophosphate synthase); KUN42859.1 (Polyprenyl diphosphate synthase); KUN37081.1 (Polyprenyl synthetase)
Mixed, incl. Carotenoid biosynthetic process, and CDP-diacylglycerol-glycerol-3-phosphate 3-phosphatidyltransferase activity: KUN49528.1 (Radical SAM protein); KUN49529.1 (1-hydroxy-2-methyl-2-butenyl 4-diphosphate reductase); KUN49530.1 (Squalene-hopene cyclase); KUN49531.1 (Dimethylallyltranstransferase); KUN49532.1 (Phytoene dehydrogenase); KUN49533.1 (Squalene synthase HpnD); KUN49534.1 (Squalene synthase HpnC); KUN49537.1 (Glycosyl transferase); KUN49538.1 (Transferase); KUN49539.1 (Dehydrogenase); KUN49540.1 (Nucleotide sugar-1-phosphate transferase); KUN49660.1 (Transferase)
Mixed, incl. Carotenoid biosynthetic process, and Lipid droplet: KUN49528.1 (Radical SAM protein); KUN49529.1 (1-hydroxy-2-methyl-2-butenyl 4-diphosphate reductase); KUN49530.1 (Squalene-hopene cyclase); KUN49531.1 (Dimethylallyltranstransferase); KUN49532.1 (Phytoene dehydrogenase); KUN49533.1 (Squalene synthase HpnD); KUN49534.1 (Squalene synthase HpnC)
CDP-diacylglycerol-glycerol-3-phosphate 3-phosphatidyltransferase activity, and Iron-containing alcohol dehydrogenase: KUN49537.1 (Glycosyl transferase); KUN49538.1 (Transferase); KUN49539.1 (Dehydrogenase); KUN49540.1 (Nucleotide sugar-1-phosphate transferase); KUN49660.1 (Transferase)
DNA catabolic process, and Nitroreductase: KUN49872.1 (Hypothetical protein); KUN46208.1 (Malonic semialdehyde reductase); xseB (Exodeoxyribonuclease VII small subunit); xseA (Exodeoxyribonuclease VII large subunit); KUN42466.1 (NADH dehydrogenase)
Mixed, incl. Sucrose-6F-phosphate phosphohydrolase, and Capsule organization: KUN47087.1 (Hypothetical protein); KUN47088.1 (Hypothetical protein); KUN47089.1 (Phosphoribose diphosphate--decaprenyl-phosphate phosphoribosyltransfer); KUN47090.1 (Hypothetical protein); KUN47091.1 (decaprenylphosphoryl-beta-D-ribose oxidase); KUN47092.1 (Short-chain dehydrogenase); KUN45084.1 (FAD-binding protein); KUN45085.1 (Tautomerase enzyme); KUN44668.1 (beta-Ala-His dipeptidase); KUN44669.1 (Hyaluronate lyase); KUN44801.1 (Hypothetical protein); KUN44472.1 (Fe-S oxidoreductase); KUN44473.1 (Histidine kinase); KUN43766.1 (Hypothetical protein); KUN43767.1 (Hypothetical protein); KUN43775.1 (Hypothetical protein); KUN42913.1 (Hydrolase); KUN42872.1 (MBL fold metallo-hydrolase); KUN39561.1 (HAD family hydrolase); KUN33545.1 (Haloacid dehalogenase)
Mixed, incl. Capsule organization, and FAD linked oxidase, N-terminal: KUN47087.1 (Hypothetical protein); KUN47088.1 (Hypothetical protein); KUN47089.1 (Phosphoribose diphosphate--decaprenyl-phosphate phosphoribosyltransfer); KUN47090.1 (Hypothetical protein); KUN47091.1 (decaprenylphosphoryl-beta-D-ribose oxidase); KUN47092.1 (Short-chain dehydrogenase); KUN45084.1 (FAD-binding protein); KUN45085.1 (Tautomerase enzyme); KUN44668.1 (beta-Ala-His dipeptidase); KUN44669.1 (Hyaluronate lyase); KUN42872.1 (MBL fold metallo-hydrolase)
